Pathway: Amino sugar and nucleotide sugar metabolism - Tunturiibacter empetritectus
KEGG pathway temp00520
Organism: Tunturiibacter empetritectus (Prokaryotes > Bacteria > Acidobacteriota > Tunturiibacter)
Genes are placed on KEGG's reference pathway by orthology. The organism may not use every step.
Only part of this genome's gene assignments is listed here.
Class: Metabolism > Glycan biosynthesis and metabolism

UDP-MurNAc biosynthesis, Fru-6P => UDP-MurNAc (module M00995, complete in this genome):
1) D-Fructose 6-phosphate => D-Glucosamine 6-phosphate. Reaction R00768.
2) D-Glucosamine 6-phosphate <=> alpha-D-Glucosamine 1-phosphate. alpha-D-Glucosamine 1-phosphate <=> D-Glucosamine 6-phosphate (R02060, EC 5.4.2.10). Catalysed by phosphoglucosamine mutase: glmM (RBB75_14170).
3) alpha-D-Glucosamine 1-phosphate => N-Acetyl-alpha-D-glucosamine 1-phosphate. Acetyl-CoA + alpha-D-Glucosamine 1-phosphate <=> CoA + N-Acetyl-alpha-D-glucosamine 1-phosphate (R05332, EC 2.3.1.157). Catalysed by bifunctional UDP-N-acetylglucosamine pyrophosphorylase / glucosamine-1-phosphate N-acetyltransferase: glmU (RBB75_01410).
4) N-Acetyl-alpha-D-glucosamine 1-phosphate => UDP-N-acetyl-alpha-D-glucosamine. UTP + N-Acetyl-alpha-D-glucosamine 1-phosphate <=> Diphosphate + UDP-N-acetyl-alpha-D-glucosamine (R00416, EC 2.7.7.23). Catalysed by bifunctional UDP-N-acetylglucosamine pyrophosphorylase / glucosamine-1-phosphate N-acetyltransferase: glmU.
5) UDP-N-acetyl-alpha-D-glucosamine => UDP-N-acetyl-3-(1-carboxyvinyl)-D-glucosamine. Phosphoenolpyruvate + UDP-N-acetyl-alpha-D-glucosamine <=> UDP-N-acetyl-3-(1-carboxyvinyl)-D-glucosamine + Orthophosphate (R00660, EC 2.5.1.7). Catalysed by UDP-N-acetylglucosamine 1-carboxyvinyltransferase: murA (RBB75_20120).
6) UDP-N-acetyl-3-(1-carboxyvinyl)-D-glucosamine => UDP-N-acetylmuramate. Reaction R03191 or R03192.

UDP-Glc biosynthesis, Glc => UDP-Glc (module M00549, complete in this genome):
1) alpha-D-Glucose => alpha-D-Glucose 6-phosphate. ATP + alpha-D-Glucose <=> ADP + alpha-D-Glucose 6-phosphate (R01786, EC 2.7.1.2). Catalysed by glucokinase: glk (RBB75_10305); glucokinase: RBB75_06595.
2) alpha-D-Glucose 6-phosphate <=> D-Glucose 1-phosphate. D-Glucose 1-phosphate <=> alpha-D-Glucose 6-phosphate (R00959, EC 5.4.2.2). Catalysed by phosphoglucomutase: pgm (RBB75_16290).
3) D-Glucose 1-phosphate <=> UDP-glucose. UTP + D-Glucose 1-phosphate <=> Diphosphate + UDP-glucose (R00289, EC 2.7.7.9). Catalysed by UTP--glucose-1-phosphate uridylyltransferase: galU (RBB75_09400).

Further reactions:
* D-Fructose 6-phosphate <=> D-Mannose 6-phosphate. D-Mannose 6-phosphate <=> D-Fructose 6-phosphate (R00772, EC 5.3.1.8). Catalysed by mannose-6-phosphate isomerase: RBB75_15305.
* alpha-D-Galactose => alpha-D-Galactose 1-phosphate. ATP + alpha-D-Galactose <=> ADP + alpha-D-Galactose 1-phosphate (R01092, EC 2.7.1.6). Catalysed by galactokinase: galK (RBB75_15955).
* UDP-glucose <=> UDP-alpha-D-galactose (R00291, EC 5.1.3.2). Catalysed by UDP-glucose 4-epimerase: galE (RBB75_00635).
* Chitin => N-Acetyl-D-glucosamine. Chitin + H2O <=> N-Acetyl-D-glucosamine + Chitin (R01206, EC 3.2.1.14). Catalysed by chitinase: RBB75_01500.
* N-Acetyl-D-glucosamine 6-phosphate => D-Glucosamine 6-phosphate. N-Acetyl-D-glucosamine 6-phosphate + H2O <=> D-Glucosamine 6-phosphate + Acetate (R02059, EC 3.5.1.25). Catalysed by N-acetylglucosamine-6-phosphate deacetylase: nagA (RBB75_04325).
* Chitin => Chitobiose. Chitin + H2O <=> Chitobiose + Chitin (R02334, EC 3.2.1.14). Catalysed by chitinase: RBB75_01500.
* N-Acetylmuramic acid 6-phosphate <=> N-Acetyl-D-glucosamine 6-phosphate. (R)-Lactate + N-Acetyl-D-glucosamine 6-phosphate <=> N-Acetylmuramic acid 6-phosphate + H2O (R08555, EC 4.2.1.126). Catalysed by N-acetylmuramic acid 6-phosphate etherase: murQ (RBB75_08475), murQ (RBB75_20100).
* alpha-D-Glucose 6-phosphate <=> beta-D-Fructose 6-phosphate (R02740, EC 5.3.1.9). Catalysed by glucose-6-phosphate isomerase: pgi (RBB75_14175).
* alpha-D-Glucose 6-phosphate <=> D-Fructose 6-phosphate (R13199, EC 5.3.1.9). Catalysed by glucose-6-phosphate isomerase: pgi.
* D-Glucose 1-phosphate <=> ADP-glucose. ATP + D-Glucose 1-phosphate <=> Diphosphate + ADP-glucose (R00948, EC 2.7.7.27). Catalysed by glucose-1-phosphate adenylyltransferase: glgC (RBB75_10925).
* D-Glucose 1-phosphate <=> CDP-glucose. CTP + D-Glucose 1-phosphate <=> Diphosphate + CDP-glucose (R00956, EC 2.7.7.33). Catalysed by glucose-1-phosphate cytidylyltransferase: rfbF (RBB75_14710).
* D-Glucose 1-phosphate => dTDP-glucose. dTTP + D-Glucose 1-phosphate <=> Diphosphate + dTDP-glucose (R02328, EC 2.7.7.24). Catalysed by glucose-1-phosphate thymidylyltransferase: rfbA (RBB75_05130).
* 1,4-beta-D-Xylan => D-Xylose. D-Xylose + 1,4-beta-D-Xylan <=> 1,4-beta-D-Xylan + H2O (R01433, EC 3.2.1.37). Catalysed by xylan 1,4-beta-xylosidase: RBB75_14880.
* D-Fructose => D-Fructose 6-phosphate. ATP + D-Fructose <=> ADP + D-Fructose 6-phosphate (R00760, EC 2.7.1.4). Catalysed by fructokinase: mak (RBB75_02705).

Modules complete in this genome:
* UDP-Glc biosynthesis, Glc => UDP-Glc (M00549)
* UDP-Gal biosynthesis, Gal => UDP-Gal (M00554)
* UDP-GlcNAc biosynthesis, prokaryotes, Fru-6P => UDP-GlcNAc (M00909)
* UDP-MurNAc biosynthesis, Fru-6P => UDP-MurNAc (M00995)
